Type II secretion/Type IV pili in Desulforapulum autotrophicum HRM2

Genome GCF_000020365.1 (Thermodesulfobacteriota); 20 of 27 orthologous groups present.

- FimT, Type IV pilus assembly protein FimT or FimU (COG4970): HRM2_RS14925 (WP_015904868.1, 180 aa), HRM2_RS27695 (WP_232364029.1, 198 aa)
- GspC, Type II secretion system/type IV pili GspC/PulC/PilP protein, contains PDZ domain (COG3031): HRM2_RS05590 (WP_015903033.1, 285 aa)
- GspD, Type II/type III secretion systems/type IV pilus secretin GspD/PulD/PilQ/YscC/InvG/EscC/HrcC,GspD/ SctC family (COG1450): HRM2_RS05585 (WP_015903032.1, 653 aa), HRM2_RS14875 (WP_187149260.1, 681 aa)
- GspE, Type II secretion system/type IV pilus assembly ATPase GspE/PulE/PilB (COG2804): HRM2_RS05580 (WP_015903031.1, 564 aa), HRM2_RS06850 (WP_015903274.1, 604 aa), HRM2_RS11460 (WP_015904171.1, 739 aa), HRM2_RS14940 (WP_015904871.1, 510 aa), HRM2_RS23355 (WP_015906481.1, 623 aa)
- GspF, Type II secretion system/type IV pilus membrane platform protein GspF/PulF/PilC (COG1459): HRM2_RS05555 (WP_015903026.1, 411 aa), HRM2_RS11065 (WP_148214609.1, 403 aa), HRM2_RS14935 (WP_015904870.1, 409 aa)
- GspL, Type II secretion system/type IV pilus alignment protein GspL/PulL/PilM (COG4972): HRM2_RS05425 (WP_015903000.1, 352 aa), HRM2_RS05605 (WP_015903036.1, 477 aa), HRM2_RS14890 (WP_015904859.1, 465 aa)
- GspM, Type II secretion system/type IV pilus alignment protein GspM/PulM/PilN (COG3166): HRM2_RS05430 (WP_015903001.1, 193 aa), HRM2_RS14890 (WP_015904859.1, 465 aa)
- GspO, Type II secretion system/type IV prepilin peptidase GspO/PulO/PilD (COG1989): HRM2_RS15010 (WP_015904886.1, 258 aa)
- GspO, Type II secretion system/type IV prepilin peptidase GspO/PulO/PilD (COG2165): HRM2_RS05620 (WP_041273071.1, 131 aa), HRM2_RS05625 (WP_148214566.1, 193 aa), HRM2_RS05630 (WP_015903041.1, 147 aa), HRM2_RS14905 (WP_015904862.1, 138 aa), HRM2_RS14930 (WP_015904869.1, 146 aa)
- ComE, Type II secretion system/DNA uptake membrane channel ComE/HofQ (COG4796): HRM2_RS05445 (WP_015903004.1, 727 aa)
- PulJ, Type II secretion system protein PulJ/XcpW (COG4795): HRM2_RS05615 (WP_015903038.1, 268 aa)
- PilO, Type II secretion system/type IV pilus alignment protein PilO (COG3167): HRM2_RS05435 (WP_148214563.1, 214 aa)
- FimV, Type IV pilus assembly protein FimV (COG3170): HRM2_RS25425 (WP_015905161.1, 2552 aa)
- PilE, Type IV pilus minor pilin/pseudopilin PilE (COG4968): HRM2_RS28075 (WP_015904623.1, 73 aa)
- PilF, Type IV pilus assembly pilotin PilF, contains TPR repeats (COG3063): HRM2_RS05450 (WP_015903005.1, 246 aa), HRM2_RS08865 (WP_041273803.1, 604 aa), HRM2_RS10060 (WP_041273192.1, 771 aa), HRM2_RS10270 (WP_015903949.1, 760 aa), HRM2_RS11230 (WP_015904128.1, 762 aa), HRM2_RS12725 (WP_015904416.1, 776 aa), HRM2_RS12745 (WP_187149245.1, 253 aa), HRM2_RS18190 (WP_187149276.1, 964 aa)
- PilT, Type IV pilus retraction ATPase PilT/PilU (COG2805): HRM2_RS02470 (WP_012662862.1, 360 aa), HRM2_RS02475 (WP_012662863.1, 387 aa)
- PilV, Type IV pilus minor pilin/pseudopilin PilV (COG4967): HRM2_RS13695 (WP_015904620.1, 132 aa)
- PilW, Type IV pilus minor pilin/pseudopilin PilW (COG4966): HRM2_RS13700 (WP_015904621.1, 219 aa)
- PilX, Type IV pilus assembly protein PilX (COG4726): HRM2_RS25320 (WP_015904619.1, 191 aa)
- PilY1, Type IV pilus tip-associated adhesin PilY1 (COG3419): HRM2_RS25315 (WP_049770451.1, 1699 aa)
Not found in this genome: EpsS (COG6003), GspN (COG6001), GspS (COG6002), PilA (COG4969), PilJ (COG6004), PilX2 (COG6006), PilY2 (COG6005)
